One subsystem of AGORA2 Paraprevotella clara YIT 11840, a genome-scale metabolic model of Paraprevotella clara YIT 11840, version 2.01: 8 reactions and 7 genes.
Reactions are grouped by the subsystem they have in other AGORA2 strains.

1. N-acetylglutamate synthase, EC 2.3.1.1
   Acetyl-CoA + L-glutamate -> N-acetyl-L-glutamate(2-) + CoA + H+  (cytoplasm)
   Genes: 762968.3.90_3.peg

2. Acetylornithine deacetylase, reversible, EC 3.5.1.14, 3.5.1.16
   N(2)-acetyl-L-ornithine + H2O <-> Acetate + Ornithine  (cytoplasm)
   Genes: 762968.3.86_8.peg

3. L Citrulline N5 carbamoyldihydrolase
   L-citrulline + H2O + 2 H+ <-> CO2 + Ammonium + Ornithine  (cytoplasm)
   Genes: g.27713.CDS.1269

4. ornithine carbamoyltransferase, EC 2.1.3.3
   Carbamoyl phosphate + Ornithine <-> L-citrulline + H+ + phosphate  (cytoplasm)
   Genes: 762968.3.82_22.peg

5. Ornithine Decarboxylase, EC 4.1.1.17
   H+ + Ornithine -> CO2 + Putrescine  (cytoplasm)
   Genes: g.27713.CDS.2812

6. N-acetyl-g-glutamyl-phosphate reductase, EC 1.2.1.38
   2-acetamido-5-oxopentanoate + NADP+ + phosphate <-> N-acetyl-L-gamma-glutamyl phosphate(3-) + H+ + NADPH  (cytoplasm)
   Genes: 762968.3.441_5.peg

7. L-Glutamate 5-Semialdehyde Dehydratase (Spontaneous)
   L-Glutamate 5-semialdehyde -> 1-Pyrroline-5-carboxylate + H2O + H+  (cytoplasm)

8. 2-Oxoglutaramate Amidohydrolase, EC 3.5.1.111, 3.5.1.3
   2-oxoglutaramate + H2O -> 2-Oxoglutarate + Ammonium  (cytoplasm)
   Genes: g.27713.CDS.2693

Genes: 762968.3.90_3.peg, 762968.3.86_8.peg, 762968.3.441_5.peg, g.27713.CDS.1269, 762968.3.82_22.peg, g.27713.CDS.2812, g.27713.CDS.2693

Subsystem: Urea cycle